Organism: Petunia axillaris
Source: MapMan bin assignment (PLAZA 5.0)

Genes assigned to this bin (3):
- Peaxi162Scf00580g00419
- Peaxi162Scf00442g00029
- Peaxi162Scf01446g00004

MapMan bin: Protein homeostasis > ubiquitin-proteasome system > membrane-associated protein degradation > ER-associated protein degradation (ERAD) > delivery to proteasome > ubiquitin shuttling factor (DSK2)
Identifier: 19.2.4.2.4.3
Parent bin: Protein homeostasis > ubiquitin-proteasome system > membrane-associated protein degradation > ER-associated protein degradation (ERAD) > delivery to proteasome
